Organism: Candidatus Jidaibacter acanthamoebae. Proteins placed by automatic annotation (unreviewed entries).

Sub-pathway: UDP-N-acetyl-alpha-D-glucosamine from N-acetyl-alpha-D-glucosamine 1-phosphate
Step 1 of 1: UDP-N-acetylglucosamine diphosphorylase (EC 2.7.7.23); glucosamine-1-phosphate N-acetyltransferase (EC 2.3.1.157). Genes: glmU_2 (NF27_DT00920, A0A0C1QMP8)
  N-acetyl-alpha-D-glucosamine 1-phosphate + UTP + H(+) = UDP-N-acetyl-alpha-D-glucosamine + diphosphate [RHEA:13509]
  alpha-D-glucosamine 1-phosphate + acetyl-CoA = N-acetyl-alpha-D-glucosamine 1-phosphate + CoA + H(+) [RHEA:13725]

Pathway: UDP-N-acetyl-alpha-D-glucosamine biosynthesis (nucleotide-sugar biosynthesis) in Candidatus Jidaibacter acanthamoebae.
